Glycerophospholipid metabolism in Lactonifactor longoviformis DSM 17459 (part 1 of 2)
Subsystem of AGORA2 Lactonifactor longoviformis DSM 17459, a genome-scale metabolic model of Lactonifactor longoviformis DSM 17459, version 2.01. It holds 161 reactions and 21 genes.
Reactions are grouped by the subsystem they have in other AGORA2 strains.

reaction | equation | compartment | EC | gene rule | PMID
AIHPDCOATA: 14-methyl-hexa-decanoyl-ACP[acyl-carrier-protein] transferase | 14-methyl-hexa-decanoyl-ACP + CoA <=> acyl carrier protein + fa12coa,Anteiso-C17:0 CoA Anteisoheptadecanoyl-CoA | cytoplasm | 2.3.1.180 | BUA56_RS06310 | -
2MBCOATA: 2-methylbutanoyl-CoA[acyl-carrier-protein] transferase | 2-methylbutanoyl-CoA(4-) + acyl carrier protein <=> 2-methylbutanoyl-ACP,2-methylbutyryl-ACP + CoA | cytoplasm | 2.3.1.180 | BUA56_RS06310 | -
AIPDCOATA: 12-methyl-tetra-decanoyl-ACP[acyl-carrier-protein] transferase | 12-methyl-tetra-decanoyl-ACP + CoA <=> acyl carrier protein + fa4coa,Anteiso-C15:0 CoA Anteisopentadecanoyl-CoA | cytoplasm | 2.3.1.180 | BUA56_RS06310 | -
IBCOATA: 2-methylpropionyl-CoA[acyl-carrier-protein] transferase | acyl carrier protein + isobutyryl-CoA(4-) <=> 2-methylpropionyl-ACP,isobutyryl-ACP + CoA | cytoplasm | 2.3.1.180 | BUA56_RS06310 | -
IHDCOATA: 14-methyl-pentadecanoyl-ACP[acyl-carrier-protein] transferase | 14-methyl-pentadecanoyl-ACP + CoA <=> acyl carrier protein + fa6coa,Iso-C16:0 CoA Isohexadecanoyl-CoA | cytoplasm | 2.3.1.180 | BUA56_RS06310 | -
IHPDCOATA: 15-methyl-hexa-decanoyl-ACP[acyl-carrier-protein] transferase | 15-methyl-hexa-decanoyl-ACP + CoA <=> acyl carrier protein + fa11coa, Iso-C17:0 CoA Isoheptadecanoyl-CoA | cytoplasm | 2.3.1.180 | BUA56_RS06310 | -
IPDCOATA: 13-methyl-tetra-decanoyl-ACP[acyl-carrier-protein] transferase | 13-methyl-tetra-decanoyl-ACP + CoA <=> acyl carrier protein + fa3coa,Iso-C15:0 CoA Isopentadecanoyl-CoA | cytoplasm | 2.3.1.180 | BUA56_RS06310 | -
ITDCOATA: 12-methyl-tridecanoyl-ACP[acyl-carrier-protein] transferase | 12-methyl-tridecanoyl-ACP + CoA <=> acyl carrier protein + fa1coa,Iso-C14:0 CoA Isotetradecanoyl-CoA | cytoplasm | 2.3.1.180 | BUA56_RS06310 | -
IVCOATA: 3-methylbutanoyl-CoA[acyl-carrier-protein] transferase | acyl carrier protein + Isovaleryl-CoA <=> 3-methylbutanoyl-ACP,isovaleryl-ACP + CoA | cytoplasm | 2.3.1.180 | BUA56_RS06310 | -
PMTCOATA: hexadecanoyl-ACP[acyl-carrier-protein] transferase | CoA + Palmitoyl-ACP (n-C16:0ACP) <=> acyl carrier protein + Palmitoyl-CoA (n-C16:0CoA) | cytoplasm | 2.3.1.180 | BUA56_RS06310 | -
STCOATA: stearyl-ACP[acyl-carrier-protein] transferase | CoA + Octadecanoyl-ACP (n-C18:0ACP) <=> acyl carrier protein + Stearoyl-CoA (n-C18:0CoA) | cytoplasm | 2.3.1.180 | BUA56_RS06310 | -
TDCOATA: tetradecanoyl-ACP[acyl-carrier-protein] transferase | CoA + Myristoyl-ACP (n-C14:0ACP) <=> acyl carrier protein + Tetradecanoyl-CoA (n-C14:0CoA) | cytoplasm | 2.3.1.180 | BUA56_RS06310 | -
ACOAAGPAT140: myristoyl-1-acylglycerol-3-phosphate O-acyltransferase | 1-tetradecanoyl-sn-glycerol 3-phosphate + Tetradecanoyl-CoA (n-C14:0CoA) => CoA + 1,2-ditetradecanoyl-sn-glycerol 3-phosphate | cytoplasm | 2.3.1.51 | BUA56_RS19125 or BUA56_RS09125 | -
DASYN140: CDP-diacylglycerol synthetase (n-C14:0) | CTP + H+ + 1,2-ditetradecanoyl-sn-glycerol 3-phosphate => CDP-1,2-ditetradecanoylglycerol + Diphosphate | cytoplasm | 2.7.7.41 | BUA56_RS01100 | -
PGSA140: Phosphatidylglycerol synthase (n-C14:0) | CDP-1,2-ditetradecanoylglycerol + Glycerol 3-phosphate => CMP + H+ + Phosphatidylglycerophosphate (ditetradecanoyl, n-C14:0) | cytoplasm | 2.7.8.5 | BUA56_RS03070 or BUA56_RS13760 | -
PGPP140: phosphatidylglycerol phosphate phosphatase (n-C14:0) | H2O + Phosphatidylglycerophosphate (ditetradecanoyl, n-C14:0) => Phosphatidylglycerol (ditetradecanoyl, n-C14:0) + phosphate | cytoplasm | 3.1.3.27 | BUA56_RS06650 | -
CLPNS140: myristoyl-cardiolipin synthase | 2 Phosphatidylglycerol (ditetradecanoyl, n-C14:0) <=> cardiolipin (tetratetradecanoyl, n-C14:0) + Glycerol | cytoplasm | 2.7.8.- | BUA56_RS00305 or BUA56_RS16065 | -
CLPNS160: palmitoyl-cardiolipin synthase | 2 Phosphatidylglycerol (dihexadecanoyl, n-C16:0) <=> cardiolipin (tetrahexadecanoyl, n-C16:0) + Glycerol | cytoplasm | 2.7.8.- | BUA56_RS16065 or BUA56_RS00305 | -
CLPNS180: stearoyl-cardiolipin synthase | 2 Phosphatidylglycerol (dioctadecanoyl, n-C18:0) <=> cardiolipin (tetraoctadecanoyl, n-C18:0) + Glycerol | cytoplasm | 2.7.8.- | BUA56_RS00305 or BUA56_RS16065 | -
CLPNSAI15: anteisopentadecanoyl-cardiolipin synthase | 2 Phosphatidylglycerol (12-methyl-tetradecanoyl, anteiso-C15) <=> cardiolipin (12-methyl-tetradecanoyl, anteiso-C15) + Glycerol | cytoplasm | 2.7.8.- | BUA56_RS00305 or BUA56_RS16065 | -
CLPNSAI17: anteisoheptadecanoyl-cardiolipin synthase | 2 Phosphatidylglycerol (14-methyl-hexadecanoyl, anteiso-C17) <=> cardiolipin (14-methyl-hexadecanoyl, anteiso-C17) + Glycerol | cytoplasm | 2.7.8.- | BUA56_RS00305 or BUA56_RS16065 | -
CLPNSI14: isotetradecanoyl-cardiolipin synthase | 2 Phosphatidylglycerol (12-methyltridecanoyl, iso-C14) <=> cardiolipin (12-methyl-tridecanoyl, iso-C14) + Glycerol | cytoplasm | 2.7.8.- | BUA56_RS16065 or BUA56_RS00305 | -
CLPNSI15: isopentadecanoyl-cardiolipin synthase | 2 Phosphatidylglycerol (13-methyltetradecanoyl, iso-C15) <=> cardiolipin (13-methyl-tetradecanoyl, iso-C15) + Glycerol | cytoplasm | 2.7.8.- | BUA56_RS00305 or BUA56_RS16065 | -
CLPNSI16: isohexadecanoyl-cardiolipin synthase | 2 Phosphatidylglycerol (14-methylpentadecanoyl, iso-C16) <=> cardiolipin (14-methyl-pentadecanoyl, iso-C16) + Glycerol | cytoplasm | 2.7.8.- | BUA56_RS00305 or BUA56_RS16065 | -
CLPNSI17: isoheptadecanoyl-cardiolipin synthase | 2 Phosphatidylglycerol (15-methyl-hexadecanoyl, iso-C17) <=> cardiolipin (15-methyl-hexadecanoyl, iso-C17) + Glycerol | cytoplasm | 2.7.8.- | BUA56_RS16065 or BUA56_RS00305 | -
GLYCDx: Glycerol dehydrogenase | Glycerol + NAD+ => glycerone + H+ + NADH | cytoplasm | 1.1.1.6 | BUA56_RS20860 | -
GLYK: Glycerol Kinase | ATP + Glycerol => ADP + Glycerol 3-phosphate + H+ | cytoplasm | 2.7.1.30 | BUA56_RS10960 | -
G3PAT120: glycerol-3-phosphate acyltransferase (C12:0) | Dodecanoyl-ACP (n-C12:0ACP) + Glycerol 3-phosphate => 1-acyl-sn-glycerol 3-phosphate(2-) + acyl carrier protein | cytoplasm | 2.3.1.15 | BUA56_RS12340 and BUA56_RS14450 | -
AGPAT120: 1-tetradecanoyl-sn-glycerol 3-phosphate O-acyltransferase (n-C12:0) | 1-acyl-sn-glycerol 3-phosphate(2-) + Dodecanoyl-ACP (n-C12:0ACP) => acyl carrier protein + 1,2-didodecanoyl-sn-glycerol 3-phosphate | cytoplasm | 2.3.1.51 | BUA56_RS09125 or BUA56_RS19125 | -
DASYN120: CDP-diacylglycerol synthetase (n-C12:0) | CTP + H+ + 1,2-didodecanoyl-sn-glycerol 3-phosphate => CDP-1,2-didodecanoylglycerol + Diphosphate | cytoplasm | 2.7.7.41 | BUA56_RS01100 | -
PGSA120: Phosphatidylglycerol synthase (n-C12:0) | CDP-1,2-didodecanoylglycerol + Glycerol 3-phosphate => CMP + H+ + Phosphatidylglycerophosphate (didodecanoyl, n-C12:0) | cytoplasm | 2.7.8.5 | BUA56_RS03070 or BUA56_RS13760 | -
PGPP120: phosphatidylglycerol phosphate phosphatase (n-C14:0) | H2O + Phosphatidylglycerophosphate (didodecanoyl, n-C12:0) => Phosphatidylglycerol (didodecanoyl, n-C12:0) + phosphate | cytoplasm | 3.1.3.27 | BUA56_RS06650 | -
PSSA120: Phosphatidylserine syntase (n-C12:0) | CDP-1,2-didodecanoylglycerol + L-serine => CMP + H+ + phosphatidylserine (didodecanoyl, n-C12:0) | cytoplasm | 2.7.8.8 | BUA56_RS22615 | -
LPLIPAL1A120: Lysophospholipase L1 (2-acylglycerophosphotidate, n-C12:0) | 1-acyl-sn-glycerol 3-phosphate(2-) + H2O => laurate + Glycerol 3-phosphate + H+ | cytoplasm | 3.1.1.5 | BUA56_RS03650 | -
G3PAT140: glycerol-3-phosphate acyltransferase (C14:0) | Glycerol 3-phosphate + Myristoyl-ACP (n-C14:0ACP) => 1-tetradecanoyl-sn-glycerol 3-phosphate + acyl carrier protein | cytoplasm | 2.3.1.15 | BUA56_RS14450 and BUA56_RS12340 | -
AGPAT140: 1-tetradecanoyl-sn-glycerol 3-phosphate O-acyltransferase (n-C14:0) | 1-tetradecanoyl-sn-glycerol 3-phosphate + Myristoyl-ACP (n-C14:0ACP) => acyl carrier protein + 1,2-ditetradecanoyl-sn-glycerol 3-phosphate | cytoplasm | 2.3.1.51 | BUA56_RS09125 or BUA56_RS19125 | -
LPLIPAL1A140: Lysophospholipase L1 (2-acylglycerophosphotidate, n-C14:0) | 1-tetradecanoyl-sn-glycerol 3-phosphate + H2O => Glycerol 3-phosphate + H+ + tetradecanoate (n-C14:0) | cytoplasm | 3.1.1.5 | BUA56_RS03650 | -
G3PAT141: glycerol-3-phosphate acyltransferase (C14:1) | Glycerol 3-phosphate + cis-tetradec-7-enoyl-[acyl-carrier protein] (n-C14:1) => 1-tetradec-7-enoyl-sn-glycerol 3-phosphate + acyl carrier protein | cytoplasm | 2.3.1.15 | BUA56_RS12340 and BUA56_RS14450 | -
AGPAT141: 1-tetradec-7-enoyl-sn-glycerol 3-phosphate O-acyltransferase (n-C14:1) | 1-tetradec-7-enoyl-sn-glycerol 3-phosphate + cis-tetradec-7-enoyl-[acyl-carrier protein] (n-C14:1) => acyl carrier protein + 1,2-ditetradec-7-enoyl-sn-glycerol 3-phosphate | cytoplasm | 2.3.1.51 | BUA56_RS19125 or BUA56_RS09125 | -
DASYN141: CDP-diacylglycerol synthetase (n-C14:1) | CTP + H+ + 1,2-ditetradec-7-enoyl-sn-glycerol 3-phosphate => CDP-1,2-ditetradec-7-enoylglycerol + Diphosphate | cytoplasm | 2.7.7.41 | BUA56_RS01100 | -
PGSA141: Phosphatidylglycerol synthase (n-C14:1) | CDP-1,2-ditetradec-7-enoylglycerol + Glycerol 3-phosphate => CMP + H+ + Phosphatidylglycerophosphate (ditetradec-7-enoyl, n-C14:1) | cytoplasm | 2.7.8.5 | BUA56_RS03070 or BUA56_RS13760 | -
PGPP141: phosphatidylglycerol phosphate phosphatase (n-C14:1) | H2O + Phosphatidylglycerophosphate (ditetradec-7-enoyl, n-C14:1) => Phosphatidylglycerol (ditetradec-7-enoyl, n-C14:1) + phosphate | cytoplasm | 3.1.3.27 | BUA56_RS06650 | -
PSSA141: Phosphatidylserine syntase (n-C14:1) | CDP-1,2-ditetradec-7-enoylglycerol + L-serine => CMP + H+ + phosphatidylserine (ditetradec-7-enoyl, n-C14:1) | cytoplasm | 2.7.8.8 | BUA56_RS22615 | -
LPLIPAL1A141: Lysophospholipase L1 (2-acylglycerophosphotidate, n-C14:1) | 1-tetradec-7-enoyl-sn-glycerol 3-phosphate + H2O => Glycerol 3-phosphate + H+ + tetradecenoate (n-C14:1) | cytoplasm | 3.1.1.5 | BUA56_RS03650 | -
G3PAT160: glycerol-3-phosphate acyltransferase (C16:0) | Glycerol 3-phosphate + Palmitoyl-ACP (n-C16:0ACP) => 1-hexadecanoyl-sn-glycerol 3-phosphate + acyl carrier protein | cytoplasm | 2.3.1.15 | BUA56_RS14450 and BUA56_RS12340 | -
ACOAAGPAT160: palmitoyl-1-acylglycerol-3-phosphate O-acyltransferase | 1-hexadecanoyl-sn-glycerol 3-phosphate + Palmitoyl-CoA (n-C16:0CoA) => CoA + 1,2-dihexadecanoyl-sn-glycerol 3-phosphate | cytoplasm | 2.3.1.51 | BUA56_RS09125 or BUA56_RS19125 | -
DASYN160: CDP-diacylglycerol synthetase (n-C16:0) | CTP + H+ + 1,2-dihexadecanoyl-sn-glycerol 3-phosphate => CDP-1,2-dihexadecanoylglycerol + Diphosphate | cytoplasm | 2.7.7.41 | BUA56_RS01100 | -
PGSA160: Phosphatidylglycerol synthase (n-C16:0) | CDP-1,2-dihexadecanoylglycerol + Glycerol 3-phosphate => CMP + H+ + Phosphatidylglycerophosphate (dihexadecanoyl, n-C16:0) | cytoplasm | 2.7.8.5 | BUA56_RS03070 or BUA56_RS13760 | -
PGPP160: phosphatidylglycerol phosphate phosphatase (n-C16:0) | H2O + Phosphatidylglycerophosphate (dihexadecanoyl, n-C16:0) => Phosphatidylglycerol (dihexadecanoyl, n-C16:0) + phosphate | cytoplasm | 3.1.3.27 | BUA56_RS06650 | -
PSSA160: Phosphatidylserine syntase (n-C16:0) | CDP-1,2-dihexadecanoylglycerol + L-serine => CMP + H+ + phosphatidylserine (dihexadecanoyl, n-C16:0) | cytoplasm | 2.7.8.8 | BUA56_RS22615 | -
AGPAT160: 1-hexadecanoyl-sn-glycerol 3-phosphate O-acyltransferase (n-C16:0) | 1-hexadecanoyl-sn-glycerol 3-phosphate + Palmitoyl-ACP (n-C16:0ACP) => acyl carrier protein + 1,2-dihexadecanoyl-sn-glycerol 3-phosphate | cytoplasm | 2.3.1.51 | BUA56_RS19125 or BUA56_RS09125 | -
LPLIPAL1A160: Lysophospholipase L1 (2-acylglycerophosphotidate, n-C16:0) | 1-hexadecanoyl-sn-glycerol 3-phosphate + H2O => Glycerol 3-phosphate + H+ + Hexadecanoate (n-C16:0) | cytoplasm | 3.1.1.5 | BUA56_RS03650 | -
G3PAT161: glycerol-3-phosphate acyltransferase (C16:1) | Glycerol 3-phosphate + cis-hexadec-9-enoyl-[acyl-carrier protein] (n-C16:1) => 1-hexadec-9-enoyl-sn-glycerol 3-phosphate + acyl carrier protein | cytoplasm | 2.3.1.15 | BUA56_RS12340 and BUA56_RS14450 | -
AGPAT161: 1-hexadec-7-enoyl-sn-glycerol 3-phosphate O-acyltransferase (n-C16:1) | 1-hexadec-9-enoyl-sn-glycerol 3-phosphate + cis-hexadec-9-enoyl-[acyl-carrier protein] (n-C16:1) => acyl carrier protein + 1,2-dihexadec-9-enoyl-sn-glycerol 3-phosphate | cytoplasm | 2.3.1.51 | BUA56_RS19125 or BUA56_RS09125 | -
DASYN161: CDP-diacylglycerol synthetase (n-C16:1) | CTP + H+ + 1,2-dihexadec-9-enoyl-sn-glycerol 3-phosphate => CDP-1,2-dihexadec-9-enoylglycerol + Diphosphate | cytoplasm | 2.7.7.41 | BUA56_RS01100 | -
PGSA161: Phosphatidylglycerol synthase (n-C16:1) | CDP-1,2-dihexadec-9-enoylglycerol + Glycerol 3-phosphate => CMP + H+ + Phosphatidylglycerophosphate (dihexadec-9-enoyl, n-C16:1) | cytoplasm | 2.7.8.5 | BUA56_RS03070 or BUA56_RS13760 | -
PGPP161: phosphatidylglycerol phosphate phosphatase (n-C16:1) | H2O + Phosphatidylglycerophosphate (dihexadec-9-enoyl, n-C16:1) => Phosphatidylglycerol (dihexadec-9-enoyl, n-C16:1) + phosphate | cytoplasm | 3.1.3.27 | BUA56_RS06650 | -
PSSA161: Phosphatidylserine syntase (n-C16:1) | CDP-1,2-dihexadec-9-enoylglycerol + L-serine => CMP + H+ + phosphatidylserine (dihexadec-9-enoyl, n-C16:1) | cytoplasm | 2.7.8.8 | BUA56_RS22615 | -
LPLIPAL1A161: Lysophospholipase L1 (2-acylglycerophosphotidate, n-C16:1) | 1-hexadec-9-enoyl-sn-glycerol 3-phosphate + H2O => Glycerol 3-phosphate + H+ + Hexadecenoate (n-C16:1) | cytoplasm | 3.1.1.5 | BUA56_RS03650 | -
G3PAT180: glycerol-3-phosphate acyltransferase (C18:0) | Glycerol 3-phosphate + Octadecanoyl-ACP (n-C18:0ACP) => 1-octadecanoyl-sn-glycerol 3-phosphate + acyl carrier protein | cytoplasm | 2.3.1.15 | BUA56_RS12340 and BUA56_RS14450 | -
ACOAAGPAT180: stearoyl-1-acylglycerol-3-phosphate O-acyltransferase | 1-octadecanoyl-sn-glycerol 3-phosphate + Stearoyl-CoA (n-C18:0CoA) => CoA + 1,2-dioctadecanoyl-sn-glycerol 3-phosphate | cytoplasm | 2.3.1.51 | BUA56_RS09125 or BUA56_RS19125 | -
DASYN180: CDP-diacylglycerol synthetase (n-C18:0) | CTP + H+ + 1,2-dioctadecanoyl-sn-glycerol 3-phosphate => CDP-1,2-dioctadecanoylglycerol + Diphosphate | cytoplasm | 2.7.7.41 | BUA56_RS01100 | -
PGSA180: Phosphatidylglycerol synthase (n-C18:0) | CDP-1,2-dioctadecanoylglycerol + Glycerol 3-phosphate => CMP + H+ + Phosphatidylglycerophosphate (dioctadecanoyl, n-C18:0) | cytoplasm | 2.7.8.5 | BUA56_RS13760 or BUA56_RS03070 | -
PGPP180: phosphatidylglycerol phosphate phosphatase (n-C18:0) | H2O + Phosphatidylglycerophosphate (dioctadecanoyl, n-C18:0) => Phosphatidylglycerol (dioctadecanoyl, n-C18:0) + phosphate | cytoplasm | 3.1.3.27 | BUA56_RS06650 | -
PSSA180: Phosphatidylserine syntase (n-C18:0) | CDP-1,2-dioctadecanoylglycerol + L-serine => CMP + H+ + phosphatidylserine (dioctadecanoyl, n-C18:0) | cytoplasm | 2.7.8.8 | BUA56_RS22615 | -
PSD180: Phosphatidylserine decarboxylase (n-C18:0) | H+ + phosphatidylserine (dioctadecanoyl, n-C18:0) => CO2 + phosphatidylethanolamine (dioctadecanoyl, n-C18:0) | cytoplasm | 4.1.1.65 | - | -
PAPA180: Phosphatidate phosphatase (n-C18:0) | H2O + 1,2-dioctadecanoyl-sn-glycerol 3-phosphate => 1,2-Diacyl-sn-glycerol (dioctadecanoyl, n-C18:0) + phosphate | cytoplasm | 3.1.3.4 | - | -
AGPAT180: 1-octadecanoyl-sn-glycerol 3-phosphate O-acyltransferase (n-C18:0) | 1-octadecanoyl-sn-glycerol 3-phosphate + Octadecanoyl-ACP (n-C18:0ACP) => acyl carrier protein + 1,2-dioctadecanoyl-sn-glycerol 3-phosphate | cytoplasm | 2.3.1.51 | BUA56_RS19125 or BUA56_RS09125 | -
LPLIPAL1A180: Lysophospholipase L1 (2-acylglycerophosphotidate, n-C18:0) | 1-octadecanoyl-sn-glycerol 3-phosphate + H2O => Glycerol 3-phosphate + H+ + octadecanoate (n-C18:0) | cytoplasm | 3.1.1.5 | BUA56_RS03650 | -
G3PAT181: glycerol-3-phosphate acyltransferase (C18:1) | Glycerol 3-phosphate + cis-octadec-11-enoyl-[acyl-carrier protein] (n-C18:1) => 1-octadec-11-enoyl-sn-glycerol 3-phosphate + acyl carrier protein | cytoplasm | 2.3.1.15 | BUA56_RS14450 and BUA56_RS12340 | -
AGPAT181: 1-octadec-7-enoyl-sn-glycerol 3-phosphate O-acyltransferase (n-C18:1) | 1-octadec-11-enoyl-sn-glycerol 3-phosphate + cis-octadec-11-enoyl-[acyl-carrier protein] (n-C18:1) => acyl carrier protein + 1,2-dioctadec-11-enoyl-sn-glycerol 3-phosphate | cytoplasm | 2.3.1.51 | BUA56_RS19125 or BUA56_RS09125 | -
DASYN181: CDP-diacylglycerol synthetase (n-C18:1) | CTP + H+ + 1,2-dioctadec-11-enoyl-sn-glycerol 3-phosphate => CDP-1,2-dioctadec-11-enoylglycerol + Diphosphate | cytoplasm | 2.7.7.41 | BUA56_RS01100 | -
PGSA181: Phosphatidylglycerol synthase (n-C18:1) | CDP-1,2-dioctadec-11-enoylglycerol + Glycerol 3-phosphate => CMP + H+ + Phosphatidylglycerophosphate (dioctadec-11-enoyl, n-C18:1) | cytoplasm | 2.7.8.5 | BUA56_RS03070 or BUA56_RS13760 | -
PGPP181: phosphatidylglycerol phosphate phosphatase (n-C18:1) | H2O + Phosphatidylglycerophosphate (dioctadec-11-enoyl, n-C18:1) => Phosphatidylglycerol (dioctadec-11-enoyl, n-C18:1) + phosphate | cytoplasm | 3.1.3.27 | BUA56_RS06650 | -
PSSA181: Phosphatidylserine syntase (n-C18:1) | CDP-1,2-dioctadec-11-enoylglycerol + L-serine => CMP + H+ + phosphatidylserine (dioctadec-11-enoyl, n-C18:1) | cytoplasm | 2.7.8.8 | BUA56_RS22615 | -
LPLIPAL1A181: Lysophospholipase L1 (2-acylglycerophosphotidate, n-C18:1) | 1-octadec-11-enoyl-sn-glycerol 3-phosphate + H2O => Glycerol 3-phosphate + H+ + octadecenoate (n-C18:1) | cytoplasm | 3.1.1.5 | BUA56_RS03650 | -
G3PATAI15: anteisopentadecanoyl-glycerol-3-phosphate O-acyltransferase | fa4coa,Anteiso-C15:0 CoA Anteisopentadecanoyl-CoA + Glycerol 3-phosphate + H+ => 1-anteisopentadecanoyl-sn-glycerol 3-phosphate (12-methyl-tetradecanoyl, anteiso-C15) + CoA | cytoplasm | 2.3.1.15 | BUA56_RS12340 and BUA56_RS14450 | -
ACOAAGPATAI15: anteisopentadecanoyl-1-acylglycerol-3-phosphate O-acyltransferase | 1-anteisopentadecanoyl-sn-glycerol 3-phosphate (12-methyl-tetradecanoyl, anteiso-C15) + fa4coa,Anteiso-C15:0 CoA Anteisopentadecanoyl-CoA => CoA + H+ + 1,2-dianteisopentadecanoyl-sn-glycerol 3-phosphate (12-methyl-tetradecanoyl, anteiso-C15) | cytoplasm | 2.3.1.51 | BUA56_RS19125 or BUA56_RS09125 | -
DASYNAI15: anteisopentadecanoyl-phosphatidate cytidylyltransferase | CTP + H+ + 1,2-dianteisopentadecanoyl-sn-glycerol 3-phosphate (12-methyl-tetradecanoyl, anteiso-C15) => CDP-1,2-dianteisopentadecanoylglycerol (12-methyl-tetradecanoyl, anteiso-C15) + Diphosphate | cytoplasm | 2.7.7.41 | BUA56_RS01100 | -
PGSAAI15: anteisopentadecanoyl-CDPdiacylglycerolsn-glycerol-3-phosphate 3-phosphatidyltransferase | CDP-1,2-dianteisopentadecanoylglycerol (12-methyl-tetradecanoyl, anteiso-C15) + Glycerol 3-phosphate => CMP + H+ + Phosphatidylglycerophosphate (12-methyl-tetradecanoyl, anteiso-C15) | cytoplasm | 2.7.8.5 | BUA56_RS13760 or BUA56_RS03070 | -
PGPPAI15: anteisopentadecanoyl-Phosphatidylglycerophosphate phosphohydrolase | H2O + Phosphatidylglycerophosphate (12-methyl-tetradecanoyl, anteiso-C15) => Phosphatidylglycerol (12-methyl-tetradecanoyl, anteiso-C15) + phosphate | cytoplasm | 3.1.3.27 | BUA56_RS06650 | -
PSSAAI15: anteisopentadecanoyl-CDPdiacylglycerol-serine O-phosphatidyltransferase | CDP-1,2-dianteisopentadecanoylglycerol (12-methyl-tetradecanoyl, anteiso-C15) + L-serine => CMP + H+ + Phosphatidylserine (12-methyl-tetradecanoyl, anteiso-C15) | cytoplasm | 2.7.8.8 | BUA56_RS22615 | -
G3PATAI17: anteisoheptadecanoyl-glycerol-3-phosphate O-acyltransferase | fa12coa,Anteiso-C17:0 CoA Anteisoheptadecanoyl-CoA + Glycerol 3-phosphate => 1-anteisoheptadecanoyl-sn-glycerol 3-phosphate (14-methyl-hexadecanoyl, anteiso-C17) + CoA | cytoplasm | 2.3.1.15 | BUA56_RS14450 and BUA56_RS12340 | -
ACOAAGPATAI17: anteisoheptadecanoyl-1-acylglycerol-3-phosphate O-acyltransferase | 1-anteisoheptadecanoyl-sn-glycerol 3-phosphate (14-methyl-hexadecanoyl, anteiso-C17) + fa12coa,Anteiso-C17:0 CoA Anteisoheptadecanoyl-CoA => CoA + 1,2-dianteisoheptadecanoyl-sn-glycerol 3-phosphate (14-methyl-hexadecanoyl, anteiso-C17) | cytoplasm | 2.3.1.51 | BUA56_RS19125 or BUA56_RS09125 | -